# Nutrient uptake > metal homeostasis > iron > chelation-based strategy uptake > phytosiderophore biosynthesis > mugineic acid 3-dioxygenase

Organism: Oryza sativa Kitaake
Source: MapMan bin assignment (PLAZA 5.0)

Genes assigned to this bin (1):
- OsKitaake07g046900

Identifier: 25.4.2.2.1.4
Parent bin: Nutrient uptake > metal homeostasis > iron > chelation-based strategy uptake > phytosiderophore biosynthesis
